Organism: Canis lupus familiaris
Source: Rat Genome Database Pathway Ontology annotations
Evidence codes: ISO sequence orthology

Genes annotated directly: ISO from SMPDB (29):
- ADRA1A (adrenoceptor alpha 1A)
- ATP1A1 (ATPase Na+/K+ transporting subunit alpha 1)
- ATP1A3 (ATPase Na+/K+ transporting subunit alpha 3)
- ATP1A4 (ATPase Na+/K+ transporting subunit alpha 4)
- ATP1B1 (ATPase Na+/K+ transporting subunit beta 1)
- ATP1B2 (ATPase Na+/K+ transporting subunit beta 2)
- ATP1B3 (ATPase Na+/K+ transporting subunit beta 3)
- ATP1B4 (ATPase Na+/K+ transporting family member beta 4)
- CACNA1A (calcium voltage-gated channel subunit alpha1 A)
- CACNA2D2 (calcium voltage-gated channel auxiliary subunit alpha2delta 2)
- CACNB1 (calcium voltage-gated channel auxiliary subunit beta 1)
- CHRNA4 (cholinergic receptor nicotinic alpha 4 subunit)
- CHRNB2 (cholinergic receptor nicotinic beta 2 subunit)
- DRD1 (dopamine receptor D1)
- FXYD2 (FXYD domain containing ion transport regulator 2)
- GRIN1 (glutamate ionotropic receptor NMDA type subunit 1)
- GRIN2A (glutamate ionotropic receptor NMDA type subunit 2A)
- GRIN3A (glutamate ionotropic receptor NMDA type subunit 3A)
- HTR1A (5-hydroxytryptamine receptor 1A)
- KCND2 (potassium voltage-gated channel subfamily D member 2)
- KCNIP2 (potassium voltage-gated channel interacting protein 2)
- OPRM1 (opioid receptor mu 1)
- PCSK2 (proprotein convertase subtilisin/kexin type 2)
- POMC (proopiomelanocortin)
- SCN10A (sodium voltage-gated channel alpha subunit 10)
- SCN1B (sodium voltage-gated channel beta subunit 1)
- SLC6A2 (solute carrier family 6 member 2)
- SLC6A3 (solute carrier family 6 member 3)
- SLC6A4 (solute carrier family 6 member 4)

Pathway: oxybuprocaine pharmacodynamics pathway
The pathway of oxybuprocaine-target interaction and of the biochemical or physiological responses to drug. Genetic variations can cause differences in the response of the organism to the drug.
Identifier: PW:0002541
Parent terms: is a oxybuprocaine drug pathway
